Organism: Hipposideros armiger. Proteins placed by automatic annotation (unreviewed entries).

Sub-pathway: 5-amino-1-(5-phospho-D-ribosyl)imidazole-4-carboxamide from 5-amino-1-(5-phospho-D-ribosyl)imidazole-4-carboxylate
Step 1 of 2: phosphoribosylaminoimidazolesuccinocarboxamide synthase (EC 6.3.2.6); phosphoribosylaminoimidazole carboxylase (EC 4.1.1.21). Genes: LOC109373280 (A0A8B7Q4S8), LOC109394361 (A0A8B7T5N6)
  5-amino-1-(5-phospho-D-ribosyl)imidazole-4-carboxylate + L-aspartate + ATP = (2S)-2-[5-amino-1-(5-phospho-beta-D-ribosyl)imidazole-4-carboxamido]succinate + ADP + phosphate + 2 H(+) [RHEA:22628]
  5-amino-1-(5-phospho-D-ribosyl)imidazole-4-carboxylate + H(+) = 5-amino-1-(5-phospho-beta-D-ribosyl)imidazole + CO2 [RHEA:10792]
Step 2 of 2: adenylosuccinate lyase (EC 4.3.2.2). Genes: ADSL (A0A8B7SRX0)
  (2S)-2-[5-amino-1-(5-phospho-beta-D-ribosyl)imidazole-4-carboxamido]succinate = 5-amino-1-(5-phospho-beta-D-ribosyl)imidazole-4-carboxamide + fumarate [RHEA:23920]
  N(6)-(1,2-dicarboxyethyl)-AMP = fumarate + AMP [RHEA:16853]

Sub-pathway: IMP from 5-formamido-1-(5-phospho-D-ribosyl)imidazole-4-carboxamide
Step 1 of 1: IMP cyclohydrolase (EC 3.5.4.10); phosphoribosylaminoimidazolecarboxamide formyltransferase (EC 2.1.2.3). Genes: ATIC (A0A8B7QY48)
  IMP + H2O = 5-formamido-1-(5-phospho-D-ribosyl)imidazole-4-carboxamide [RHEA:18445]
  (6R)-10-formyltetrahydrofolate + 5-amino-1-(5-phospho-beta-D-ribosyl)imidazole-4-carboxamide = 5-formamido-1-(5-phospho-D-ribosyl)imidazole-4-carboxamide + (6S)-5,6,7,8-tetrahydrofolate [RHEA:22192]
  10-formyldihydrofolate + 5-amino-1-(5-phospho-beta-D-ribosyl)imidazole-4-carboxamide = 5-formamido-1-(5-phospho-D-ribosyl)imidazole-4-carboxamide + 7,8-dihydrofolate [RHEA:59144]

Sub-pathway: N(1)-(5-phospho-D-ribosyl)glycinamide from 5-phospho-alpha-D-ribose 1-diphosphate
Step 1 of 2: amidophosphoribosyltransferase (EC 2.4.2.14). Genes: PPAT (A0A8B7T5P1)
  5-phospho-beta-D-ribosylamine + L-glutamate + diphosphate = 5-phospho-alpha-D-ribose 1-diphosphate + L-glutamine + H2O [RHEA:14905]

Sub-pathway: N(2)-formyl-N(1)-(5-phospho-D-ribosyl)glycinamide from N(1)-(5-phospho-D-ribosyl)glycinamide (10-formyl THF route)
Step 1 of 1: phosphoribosylglycinamide formyltransferase 1 (EC 2.1.2.2). Genes: LOC109378703 (A0A8B7QS45)
  N(1)-(5-phospho-beta-D-ribosyl)glycinamide + (6R)-10-formyltetrahydrofolate = N(2)-formyl-N(1)-(5-phospho-beta-D-ribosyl)glycinamide + (6S)-5,6,7,8-tetrahydrofolate + H(+) [RHEA:15053]

Not placed at a step:
Other members. Genes: GART (A0A8B7Q0Z9), PFAS (A0A8B7T8U8)

Pathway: IMP biosynthesis via de novo pathway (purine metabolism) in Hipposideros armiger.
